Pyrimidine degradation in Haloprofundus halobius SEDH52

Genome GCF_020097835.1 (Euryarchaeota); 6 of 7 orthologous groups present.

- SsuD, Pyrimidine monooxygenase RutA (COG2141; EC 1.14.99.46): LAQ74_RS01220 (WP_224333960.1, 451 aa), LAQ74_RS12175 (WP_224332807.1, 325 aa), LAQ74_RS13305 (WP_224333016.1, 328 aa), LAQ74_RS16365 (WP_224337304.1, 327 aa), LAQ74_RS17740 (WP_224338013.1, 328 aa), LAQ74_RS18250 (WP_224337576.1, 307 aa)
- PncA, Ureidoacrylate amidohydrolase (COG1335; EC 3.5.1.110): LAQ74_RS16095 (WP_224333575.1, 189 aa)
- RidA, Enamine deaminase RidA (COG0251; EC 3.5.99.10): LAQ74_RS13230 (WP_224333004.1, 126 aa), LAQ74_RS17835 (WP_224338046.1, 128 aa), LAQ74_RS18130 (WP_224337533.1, 125 aa)
- YdfG, 3-hydroxy acid dehydrogenase (COG4221; 1.1.1.298;EC 1.1.1.381): LAQ74_RS04700 (WP_224335566.1, 244 aa)
- RutF, NADH-flavin reductase (COG1853; EC 1.5.1.42): LAQ74_RS07735 (WP_224336778.1, 194 aa)
- UraA, Xanthine/uracil permease (COG2233): LAQ74_RS07100 (WP_224336488.1, 537 aa)
Not found in this genome: NfnB (COG0778)
